N(7)-methylguanine-tRNA biosynthesis in Thiorhodovibrio frisius

Class: tRNA modification. Proteins placed by automatic annotation (unreviewed entries).

Member: tRNA (guanine(46)-N(7))-methyltransferase (EC 2.1.1.33). Genes: trmB (Thi970DRAFT_01404, H8Z042)
  guanosine(46) in tRNA + S-adenosyl-L-methionine = N(7)-methylguanosine(46) in tRNA + S-adenosyl-L-homocysteine [RHEA:42708]
